Pathway: Glycine, serine and threonine metabolism - Candidatus Nitrospira kreftii
KEGG pathway nkf00260
Organism: Candidatus Nitrospira kreftii (Prokaryotes > Bacteria > Nitrospirota > Nitrospira)
The steps and any description are KEGG's general ones. This genome's genes are matched to them by orthology.
Class: Metabolism > Amino acid metabolism

[Threonine biosynthesis, aspartate => homoserine => threonine (module M00018, complete in this genome)]
(1) L-Aspartate => 4-Phospho-L-aspartate. ATP + L-Aspartate <=> ADP + 4-Phospho-L-aspartate (R00480, EC 2.7.2.4). Catalysed by aspartate kinase: Nkreftii_003877.
(2) 4-Phospho-L-aspartate => L-Aspartate 4-semialdehyde. L-Aspartate 4-semialdehyde + Orthophosphate + NADP+ <=> 4-Phospho-L-aspartate + NADPH + H+ (R02291, EC 1.2.1.11). Catalysed by aspartate-semialdehyde dehydrogenase: Nkreftii_003651.
(3) L-Aspartate 4-semialdehyde <=> L-Homoserine. L-Homoserine + NAD+ <=> L-Aspartate 4-semialdehyde + NADH + H+ (R01773, EC 1.1.1.3). Catalysed by homoserine dehydrogenase: Nkreftii_003880. Alternatively: L-Homoserine + NADP+ <=> L-Aspartate 4-semialdehyde + NADPH + H+ (R01775, EC 1.1.1.3). Catalysed by homoserine dehydrogenase: Nkreftii_003880.
(4) L-Homoserine => O-Phospho-L-homoserine. ATP + L-Homoserine <=> ADP + O-Phospho-L-homoserine (R01771, EC 2.7.1.39). Catalysed by phosphoserine / homoserine phosphotransferase: Nkreftii_004034.
(5) O-Phospho-L-homoserine => L-Threonine. O-Phospho-L-homoserine + H2O <=> L-Threonine + Orthophosphate (R01466, EC 4.2.3.1). Catalysed by threonine synthase: Nkreftii_001625, Nkreftii_003879.

[Glycine cleavage system (module M00621, complete in this genome)]
(1) Glycine + Lipoylprotein <=> [Protein]-S8-aminomethyldihydrolipoyllysine + CO2 (R03425, EC 1.4.4.2). Catalysed by glycine cleavage system P protein (glycine dehydrogenase): Nkreftii_004158.
(2) [Protein]-S8-aminomethyldihydrolipoyllysine + Tetrahydrofolate <=> Dihydrolipoylprotein + 5,10-Methylenetetrahydrofolate + Ammonia (R04125, EC 2.1.2.10). Catalysed by glycine cleavage system T protein (aminomethyltransferase): Nkreftii_003974.
(3) Dihydrolipoylprotein => Lipoylprotein. Dihydrolipoylprotein + NAD+ <=> Lipoylprotein + NADH + H+ (R03815, EC 1.8.1.4). Catalysed by dihydrolipoyl dehydrogenase: Nkreftii_002323, Nkreftii_003131.
(4) From the substrate of step 2: Glycine + Tetrahydrofolate => Ammonia + 5,10-Methylenetetrahydrofolate. Glycine + Tetrahydrofolate + NAD+ <=> 5,10-Methylenetetrahydrofolate + Ammonia + CO2 + NADH + H+ (R01221, EC 1.4.1.27). Catalysed by glycine cleavage system P protein (glycine dehydrogenase): Nkreftii_004158; dihydrolipoyl dehydrogenase: Nkreftii_002323, Nkreftii_003131; glycine cleavage system T protein (aminomethyltransferase): Nkreftii_003974; glycine cleavage system H protein: Nkreftii_001739.

[Serine biosynthesis, glycerate-3P => serine (module M00020, partly present)]
(1) 3-Phospho-D-glycerate <=> 3-Phosphonooxypyruvate. 3-Phospho-D-glycerate + NAD+ <=> 3-Phosphonooxypyruvate + NADH + H+ (R01513, EC 1.1.1.95). Catalysed by D-3-phosphoglycerate dehydrogenase / 2-oxoglutarate reductase: Nkreftii_001920.
(2) 3-Phosphonooxypyruvate <=> O-Phospho-L-serine. Reaction R04173. No gene is listed for this step.
(3) O-Phospho-L-serine => L-Serine. O-Phospho-L-serine + H2O <=> L-Serine + Orthophosphate (R00582, EC 3.1.3.3). Catalysed by phosphoserine / homoserine phosphotransferase: Nkreftii_004034.

[Further reactions]
Glycine <=> L-Serine. 5,10-Methylenetetrahydrofolate + Glycine + H2O <=> Tetrahydrofolate + L-Serine (R00945, EC 2.1.2.1). Catalysed by glycine hydroxymethyltransferase: Nkreftii_000830.
L-Threonine <=> Glycine. L-Threonine <=> Glycine + Acetaldehyde (R00751, EC 4.1.2.48). Catalysed by threonine aldolase: Nkreftii_002813.
Glycine <=> L-2-Amino-3-oxobutanoic acid. Acetyl-CoA + Glycine <=> CoA + L-2-Amino-3-oxobutanoic acid (R00371, EC 2.3.1.29). Catalysed by glycine C-acetyltransferase: Nkreftii_000828, Nkreftii_001924.
Glycine <=> Glyoxylate. Glycine + 2-Oxoglutarate <=> Glyoxylate + L-Glutamate (R00372, EC 2.6.1.44). Catalysed by alanine-glyoxylate transaminase / serine-glyoxylate transaminase / serine-pyruvate transaminase: Nkreftii_002017.
Glycine <=> L-Allothreonine. L-Allothreonine <=> Glycine + Acetaldehyde (R06171, EC 4.1.2.48). Catalysed by threonine aldolase: Nkreftii_002813.
L-Threonine => L-2-Amino-3-oxobutanoic acid. L-Threonine + NAD+ <=> L-2-Amino-3-oxobutanoic acid + NADH + H+ (R01465, EC 1.1.1.103). Catalysed by threonine 3-dehydrogenase: Nkreftii_000827.
L-Serine <=> Hydroxypyruvate. L-Serine + Pyruvate <=> Hydroxypyruvate + L-Alanine (R00585, EC 2.6.1.51). Catalysed by alanine-glyoxylate transaminase / serine-glyoxylate transaminase / serine-pyruvate transaminase: Nkreftii_002017.
L-Serine <=> Glycine. L-Serine + Glyoxylate <=> Hydroxypyruvate + Glycine (R00588, EC 2.6.1.45). Catalysed by alanine-glyoxylate transaminase / serine-glyoxylate transaminase / serine-pyruvate transaminase: Nkreftii_002017.
L-Serine => Phosphatidylserine. CDP-diacylglycerol + L-Serine <=> CMP + Phosphatidylserine (R01800, EC 2.7.8.8). Catalysed by CDP-diacylglycerol---serine O-phosphatidyltransferase: Nkreftii_003656.
L-Serine => L-Tryptophan. L-Serine + Indoleglycerol phosphate <=> L-Tryptophan + D-Glyceraldehyde 3-phosphate + H2O (R02722, EC 4.2.1.20). Catalysed by tryptophan synthase alpha chain: Nkreftii_000740; tryptophan synthase beta chain: Nkreftii_000739.
D-Glycerate => 2-Phospho-D-glycerate. D-Glycerate + ATP <=> 2-Phospho-D-glycerate + ADP (R08572, EC 2.7.1.165). Catalysed by glycerate 2-kinase: Nkreftii_003729.
2-Phospho-D-glycerate <=> 3-Phospho-D-glycerate (R01518, EC 5.4.2.11, 5.4.2.12). Catalysed by 2,3-bisphosphoglycerate-dependent phosphoglycerate mutase: Nkreftii_003712; 2,3-bisphosphoglycerate-independent phosphoglycerate mutase: Nkreftii_003878.

[Modules complete in this genome]
Threonine biosynthesis, aspartate => homoserine => threonine (M00018)
Glycine cleavage system (M00621)
